Protein modification > phosphorylation > TKL protein kinase superfamily > protein kinase (C-Lectin)
Gossypium hirsutum, MapMan bin assignment (PLAZA 5.0)

Identifier: 18.4.1.27
Parent bin: Protein modification > phosphorylation > TKL protein kinase superfamily

Genes assigned to this bin (2):
- Gohir.A01G141000
- Gohir.D01G132000
